A KEGG organism pathway
Organism: Stackebrandtia nassauensis (Prokaryotes > Bacteria > Actinomycetota > Stackebrandtia)
Derived from the reference map by orthology, which does not show that the pathway is active here.

## Reactions
* 3-Hydroxy-3-(4-methylpent-3-en-1-yl)glutaryl-CoA => 7-Methyl-3-oxo-6-octenoyl-CoA. 3-Hydroxy-3-(4-methylpent-3-en-1-yl)glutaryl-CoA <=> 7-Methyl-3-oxo-6-octenoyl-CoA + Acetate (R08090, EC 4.1.3.4). Catalysed by hydroxymethylglutaryl-CoA lyase: Snas_0124.
* 7-Methyl-3-oxo-6-octenoyl-CoA => 5-Methylhex-4-enoyl-CoA. 7-Methyl-3-oxo-6-octenoyl-CoA + CoA <=> 5-Methylhex-4-enoyl-CoA + Acetyl-CoA (R08091, EC 2.3.1.16). Catalysed by acetyl-CoA acyltransferase: Snas_2379.
* (2E)-5-Methylhexa-2,4-dienoyl-CoA => 3-Hydroxy-5-methylhex-4-enoyl-CoA. (2E)-5-Methylhexa-2,4-dienoyl-CoA + H2O <=> 3-Hydroxy-5-methylhex-4-enoyl-CoA (R08093, EC 4.2.1.17). Catalysed by enoyl-CoA hydratase: Snas_4849; 3-hydroxyacyl-CoA dehydrogenase / enoyl-CoA hydratase / 3-hydroxybutyryl-CoA epimerase: Snas_3890.
* 3-Hydroxy-5-methylhex-4-enoyl-CoA => 5-Methyl-3-oxo-4-hexenoyl-CoA. 3-Hydroxy-5-methylhex-4-enoyl-CoA + NAD+ <=> 5-Methyl-3-oxo-4-hexenoyl-CoA + NADH + H+ (R08094, EC 1.1.1.35). Catalysed by 3-hydroxyacyl-CoA dehydrogenase / enoyl-CoA hydratase / 3-hydroxybutyryl-CoA epimerase: Snas_3890.
* 5-Methyl-3-oxo-4-hexenoyl-CoA => 3-Methylcrotonyl-CoA. 5-Methyl-3-oxo-4-hexenoyl-CoA + CoA <=> 3-Methylcrotonyl-CoA + Acetyl-CoA (R08095, EC 2.3.1.16). Catalysed by acetyl-CoA acyltransferase: Snas_2379.
* cis-2-Methyl-5-isopropylhexa-2,5-dienoyl-CoA => 3-Hydroxy-2,6-dimethyl-5-methylene-heptanoyl-CoA. cis-2-Methyl-5-isopropylhexa-2,5-dienoyl-CoA + H2O <=> 3-Hydroxy-2,6-dimethyl-5-methylene-heptanoyl-CoA (R06411, EC 4.2.1.17). Catalysed by enoyl-CoA hydratase: Snas_4849; 3-hydroxyacyl-CoA dehydrogenase / enoyl-CoA hydratase / 3-hydroxybutyryl-CoA epimerase: Snas_3890.
* trans-2-Methyl-5-isopropylhexa-2,5-dienoyl-CoA => 3-Hydroxy-2,6-dimethyl-5-methylene-heptanoyl-CoA. trans-2-Methyl-5-isopropylhexa-2,5-dienoyl-CoA + H2O <=> 3-Hydroxy-2,6-dimethyl-5-methylene-heptanoyl-CoA (R06412, EC 4.2.1.17). Catalysed by enoyl-CoA hydratase: Snas_4849; 3-hydroxyacyl-CoA dehydrogenase / enoyl-CoA hydratase / 3-hydroxybutyryl-CoA epimerase: Snas_3890.

The pathway described above: Pinene, camphor and geraniol degradation - Stackebrandtia nassauensis
KEGG pathway sna00907
Class: Metabolism > Metabolism of terpenoids and polyketides
